# Thiamine metabolism - Varroa destructor (honeybee mite)
KEGG pathway vde00730
Organism: Varroa destructor (honeybee mite) (Eukaryotes > Animals > other Arthropods > Chelicerates)
Projected from a reference pathway through KEGG orthologs, so not all of it need apply to this organism.
Class: Metabolism > Metabolism of cofactors and vitamins

Reactions
- Thiamin monophosphate => Thiamine. Thiamin monophosphate + H2O <=> Thiamine + Orthophosphate (R02135, EC 3.1.3.1, 3.1.3.2). Catalysed by alkaline phosphatase: 111251435, 111253904; low molecular weight phosphotyrosine protein phosphatase: 111249039.
- Thiamine => Thiamin diphosphate. ATP + Thiamine <=> AMP + Thiamin diphosphate (R00619, EC 2.7.6.2). Catalysed by thiamine pyrophosphokinase: 111251689.
- Thiamin diphosphate => Thiamin triphosphate. Thiamin diphosphate + ADP <=> Thiamin triphosphate + AMP (R11319, EC 2.7.4.3). Catalysed by adenylate kinase: Ak1 (111246031), Ak2 (111247318).
- [Enzyme]-cysteine + L-Cysteine => [Enzyme]-S-sulfanylcysteine. [Enzyme]-cysteine + L-Cysteine <=> [Enzyme]-S-sulfanylcysteine + L-Alanine (R07460, EC 2.8.1.7). Catalysed by cysteine desulfurase: 111248878.
